MapMan bin: Phytohormone action > signalling peptides > NCRP (non-cysteine-rich-peptide) category > DVL/ROT-peptide activity > DVL/RTFL-precursor polypeptide
Species: Acer truncatum
Database: MapMan bin assignment (PLAZA 5.0)
Identifier: 11.10.1.6.1
Parent bin: Phytohormone action > signalling peptides > NCRP (non-cysteine-rich-peptide) category > DVL/ROT-peptide activity

Genes assigned to this bin (4):
- Atru.chr1.4181
- Atru.chr11.1355
- Atru.chr12.418
- Atru.chr3.3969
